Heme A biosynthesis in Celeribacter ethanolicus

Class: Porphyrin-containing compound metabolism. Proteins placed by automatic annotation (unreviewed entries).

Sub-pathway: heme A from heme O
Step 1 of 1: heme a synthase (EC 1.17.99.9). Genes: ctaA (CEW89_01735, A0A291G7L1)
  Fe(II)-heme o + 2 A + H2O = Fe(II)-heme a + 2 AH2 [RHEA:63388]
